Pentose phosphate pathway - Thermoanaerobacter brockii
KEGG pathway tbo00030
Organism: Thermoanaerobacter brockii (Prokaryotes > Bacteria > Clostridia > Thermoanaerobacter)
Projected from a reference pathway through KEGG orthologs, so not all of it need apply to this organism.
Class: Metabolism > Carbohydrate metabolism

Pentose phosphate pathway, non-oxidative phase, fructose-6P => ribose-5P (module M00007, complete in this genome)
1) D-Fructose 6-phosphate + D-Glyceraldehyde 3-phosphate <=> D-Erythrose 4-phosphate + D-Xylulose 5-phosphate (R01067, EC 2.2.1.1). Catalysed by transketolase: Thebr_0504, Thebr_0505.
2) D-Erythrose 4-phosphate + D-Fructose 6-phosphate <=> Sedoheptulose 7-phosphate + D-Glyceraldehyde 3-phosphate. Sedoheptulose 7-phosphate + D-Glyceraldehyde 3-phosphate <=> D-Erythrose 4-phosphate + D-Fructose 6-phosphate (R08575, EC 2.2.1.2). Catalysed by transaldolase: Thebr_0639.
3) Sedoheptulose 7-phosphate + D-Glyceraldehyde 3-phosphate <=> D-Ribose 5-phosphate + D-Xylulose 5-phosphate (R01641, EC 2.2.1.1). Catalysed by transketolase: Thebr_0504, Thebr_0505.
4) D-Xylulose 5-phosphate <=> D-Ribulose 5-phosphate. D-Ribulose 5-phosphate <=> D-Xylulose 5-phosphate (R01529, EC 5.1.3.1). Catalysed by ribulose-phosphate 3-epimerase: Thebr_1340.
5) D-Ribulose 5-phosphate <=> D-Ribose 5-phosphate. D-Ribose 5-phosphate <=> D-Ribulose 5-phosphate (R01056, EC 5.3.1.6). Catalysed by ribose 5-phosphate isomerase B: Thebr_2151.

Pentose phosphate pathway (Pentose phosphate cycle) (module M00004, partly present)
1) beta-D-Glucose 6-phosphate => D-Glucono-1,5-lactone 6-phosphate. beta-D-Glucose 6-phosphate + NADP+ <=> D-Glucono-1,5-lactone 6-phosphate + NADPH + H+ (R02736, EC 1.1.1.363, 1.1.1.49). Catalysed by glucose-6-phosphate 1-dehydrogenase: Thebr_1002. Alternatively: beta-D-Glucose 6-phosphate + NAD+ <=> D-Glucono-1,5-lactone 6-phosphate + NADH + H+ (R10907, EC 1.1.1.363). Catalysed by glucose-6-phosphate 1-dehydrogenase: Thebr_1002.
2) D-Glucono-1,5-lactone 6-phosphate => 6-Phospho-D-gluconate. Reaction R02035. No gene is listed for this step.
3) 6-Phospho-D-gluconate => D-Ribulose 5-phosphate. 6-Phospho-D-gluconate + NADP+ <=> D-Ribulose 5-phosphate + CO2 + NADPH + H+ (R01528, EC 1.1.1.44). Catalysed by 6-phosphogluconate dehydrogenase: Thebr_0615, Thebr_1001, Thebr_2108. Alternatively: 6-Phospho-D-gluconate + NAD+ <=> D-Ribulose 5-phosphate + CO2 + NADH + H+ (R10221, EC 1.1.1.343). Catalysed by 6-phosphogluconate dehydrogenase: Thebr_0615, Thebr_1001, Thebr_2108.
4) D-Ribulose 5-phosphate <=> D-Xylulose 5-phosphate. Reaction R01529 (Thebr_1340), as in step 4 of module M00007.
5) From the product of step 3: D-Ribulose 5-phosphate <=> D-Ribose 5-phosphate. Reaction R01056 (Thebr_2151), as in step 5 of module M00007.
6) D-Ribose 5-phosphate + D-Xylulose 5-phosphate <=> Sedoheptulose 7-phosphate + D-Glyceraldehyde 3-phosphate. Reaction R01641 (Thebr_0504, Thebr_0505), as in step 3 of module M00007.
7) Sedoheptulose 7-phosphate + D-Glyceraldehyde 3-phosphate <=> D-Erythrose 4-phosphate + D-Fructose 6-phosphate. Reaction R08575 (Thebr_0639), as in step 2 of module M00007.
8) D-Erythrose 4-phosphate + D-Xylulose 5-phosphate <=> D-Fructose 6-phosphate + D-Glyceraldehyde 3-phosphate. Reaction R01067 (Thebr_0504, Thebr_0505), as in step 1 of module M00007.
9) D-Fructose 6-phosphate <=> alpha-D-Glucose 6-phosphate. alpha-D-Glucose 6-phosphate <=> D-Fructose 6-phosphate (R13199, EC 5.3.1.9). Catalysed by glucose-6-phosphate isomerase: Thebr_0713.
10) alpha-D-Glucose 6-phosphate <=> beta-D-Glucose 6-phosphate (R02739, EC 5.3.1.9). Catalysed by glucose-6-phosphate isomerase: Thebr_0713.

Formaldehyde assimilation, ribulose monophosphate pathway (module M00345, partly present)
1) D-Ribulose 5-phosphate + Formaldehyde <=> D-arabino-Hex-3-ulose 6-phosphate. Reaction R05338. No gene is listed for this step.
2) D-arabino-Hex-3-ulose 6-phosphate <=> D-Fructose 6-phosphate. Reaction R05339. No gene is listed for this step.
3) D-Fructose 6-phosphate => D-Fructose 1,6-bisphosphate. ATP + D-Fructose 6-phosphate <=> ADP + D-Fructose 1,6-bisphosphate (R00756, EC 2.7.1.11). Catalysed by 6-phosphofructokinase 1: Thebr_0701; ATP-dependent phosphofructokinase / diphosphate-dependent phosphofructokinase: Thebr_0507.
4) D-Fructose 1,6-bisphosphate <=> D-Glyceraldehyde 3-phosphate. D-Fructose 1,6-bisphosphate <=> Glycerone phosphate + D-Glyceraldehyde 3-phosphate (R01068, EC 4.1.2.13). Catalysed by fructose 1,6-bisphosphate aldolase/phosphatase: Thebr_2040; fructose-bisphosphate aldolase, class II: Thebr_2162.

Further reactions
2-Dehydro-3-deoxy-6-phospho-D-gluconate <=> D-Glyceraldehyde 3-phosphate + Pyruvate (R05605, EC 4.1.2.14). Catalysed by 2-dehydro-3-deoxyphosphogluconate aldolase / (4S)-4-hydroxy-2-oxoglutarate aldolase: Thebr_2018, Thebr_2021, Thebr_2110, Thebr_2118.
D-Ribose 5-phosphate <=> 5-Phospho-alpha-D-ribose 1-diphosphate. ATP + D-Ribose 5-phosphate <=> AMP + 5-Phospho-alpha-D-ribose 1-diphosphate (R01049, EC 2.7.6.1). Catalysed by ribose-phosphate pyrophosphokinase: Thebr_0168.
D-Glyceraldehyde => D-Glycerate. D-Glyceraldehyde + H2O + Oxidized ferredoxin <=> D-Glycerate + H+ + Reduced ferredoxin (R08571, EC 1.2.7.5). Catalysed by aldehyde:ferredoxin oxidoreductase: Thebr_0872.
2-Dehydro-3-deoxy-D-gluconate => 2-Dehydro-3-deoxy-6-phospho-D-gluconate. ATP + 2-Dehydro-3-deoxy-D-gluconate <=> ADP + 2-Dehydro-3-deoxy-6-phospho-D-gluconate (R01541, EC 2.7.1.45). Catalysed by 2-dehydro-3-deoxygluconokinase: Thebr_2019.
D-Fructose 6-phosphate <=> D-Fructose 1,6-bisphosphate. Diphosphate + D-Fructose 6-phosphate <=> Orthophosphate + D-Fructose 1,6-bisphosphate (R00764, EC 2.7.1.90). Catalysed by ATP-dependent phosphofructokinase / diphosphate-dependent phosphofructokinase: Thebr_0507.
D-Fructose 1,6-bisphosphate => D-Fructose 6-phosphate. D-Fructose 1,6-bisphosphate + H2O <=> D-Fructose 6-phosphate + Orthophosphate (R00762, EC 3.1.3.11). Catalysed by fructose 1,6-bisphosphate aldolase/phosphatase: Thebr_2040.
alpha-D-Glucose 6-phosphate <=> beta-D-Fructose 6-phosphate (R02740, EC 5.3.1.9). Catalysed by glucose-6-phosphate isomerase: Thebr_0713.
D-Gluconic acid => 6-Phospho-D-gluconate. ATP + D-Gluconic acid <=> ADP + 6-Phospho-D-gluconate (R01737, EC 2.7.1.12). Catalysed by gluconokinase: Thebr_0618.
D-Ribose <=> D-Ribose 5-phosphate. ATP + D-Ribose <=> ADP + D-Ribose 5-phosphate (R01051, EC 2.7.1.15). Catalysed by ribokinase: Thebr_2087.
alpha-D-Ribose 1-phosphate <=> D-Ribose 5-phosphate (R01057, EC 5.4.2.2, 5.4.2.7). Catalysed by phosphopentomutase: Thebr_1874; phosphomannomutase / phosphoglucomutase: Thebr_1593.
2-Deoxy-D-ribose 1-phosphate <=> 2-Deoxy-D-ribose 5-phosphate (R02749, EC 5.4.2.7). Catalysed by phosphopentomutase: Thebr_1874.
2-Deoxy-D-ribose 5-phosphate <=> D-Glyceraldehyde 3-phosphate. 2-Deoxy-D-ribose 5-phosphate <=> D-Glyceraldehyde 3-phosphate + Acetaldehyde (R01066, EC 4.1.2.4). Catalysed by deoxyribose-phosphate aldolase: Thebr_1392.
Deoxyribose <=> 2-Deoxy-D-ribose 5-phosphate. 2-Deoxy-D-ribose 5-phosphate + ADP <=> Deoxyribose + ATP (R02750, EC 2.7.1.15). Catalysed by ribokinase: Thebr_2087.
2-Amino-2-deoxy-D-gluconate => D-Glucosaminate-6-phosphate. 2-Amino-2-deoxy-D-gluconate + Protein N(pi)-phospho-L-histidine <=> D-Glucosaminate-6-phosphate + Protein histidine (R10407, EC 2.7.1.203). Catalysed by D-glucosaminate PTS system EIIB component: Thebr_2112; D-glucosaminate PTS system EIIC component: Thebr_2114.

Modules complete in this genome
PRPP biosynthesis, ribose-5P => PRPP (M00005)
Pentose phosphate pathway, non-oxidative phase, fructose-6P => ribose-5P (M00007)
